Amino sugar and nucleotide sugar metabolism - Xanthomonas vasicola pv. vasculorum
KEGG pathway xva00520
Organism: Xanthomonas vasicola pv. vasculorum (Prokaryotes > Bacteria > other Gammaproteobacteria > Xanthomonas)
Projected from a reference pathway through KEGG orthologs, so not all of it need apply to this organism.
Class: Metabolism > Glycan biosynthesis and metabolism

UDP-MurNAc biosynthesis, Fru-6P => UDP-MurNAc (module M00995, complete in this genome)
1) D-Fructose 6-phosphate => D-Glucosamine 6-phosphate. L-Glutamine + D-Fructose 6-phosphate <=> L-Glutamate + D-Glucosamine 6-phosphate (R00768, EC 2.6.1.16). Catalysed by glutamine---fructose-6-phosphate transaminase (isomerizing): C7V42_03805, glmS (C7V42_18640).
2) D-Glucosamine 6-phosphate <=> alpha-D-Glucosamine 1-phosphate. alpha-D-Glucosamine 1-phosphate <=> D-Glucosamine 6-phosphate (R02060, EC 5.4.2.10). Catalysed by phosphoglucosamine mutase: C7V42_13815.
3) alpha-D-Glucosamine 1-phosphate => N-Acetyl-alpha-D-glucosamine 1-phosphate. Acetyl-CoA + alpha-D-Glucosamine 1-phosphate <=> CoA + N-Acetyl-alpha-D-glucosamine 1-phosphate (R05332, EC 2.3.1.157). Catalysed by bifunctional UDP-N-acetylglucosamine pyrophosphorylase / glucosamine-1-phosphate N-acetyltransferase: glmU (C7V42_18675).
4) N-Acetyl-alpha-D-glucosamine 1-phosphate => UDP-N-acetyl-alpha-D-glucosamine. UTP + N-Acetyl-alpha-D-glucosamine 1-phosphate <=> Diphosphate + UDP-N-acetyl-alpha-D-glucosamine (R00416, EC 2.7.7.23). Catalysed by bifunctional UDP-N-acetylglucosamine pyrophosphorylase / glucosamine-1-phosphate N-acetyltransferase: glmU.
5) UDP-N-acetyl-alpha-D-glucosamine => UDP-N-acetyl-3-(1-carboxyvinyl)-D-glucosamine. Phosphoenolpyruvate + UDP-N-acetyl-alpha-D-glucosamine <=> UDP-N-acetyl-3-(1-carboxyvinyl)-D-glucosamine + Orthophosphate (R00660, EC 2.5.1.7). Catalysed by UDP-N-acetylglucosamine 1-carboxyvinyltransferase: murA (C7V42_15145).
6) UDP-N-acetyl-3-(1-carboxyvinyl)-D-glucosamine => UDP-N-acetylmuramate. UDP-N-acetylmuramate + NAD+ <=> UDP-N-acetyl-3-(1-carboxyvinyl)-D-glucosamine + NADH + H+ (R03191, EC 1.3.1.98). Catalysed by UDP-N-acetylmuramate dehydrogenase: C7V42_12920. Alternatively: UDP-N-acetylmuramate + NADP+ <=> UDP-N-acetyl-3-(1-carboxyvinyl)-D-glucosamine + NADPH + H+ (R03192, EC 1.3.1.98). Catalysed by UDP-N-acetylmuramate dehydrogenase: C7V42_12920.

UDP-MurNAc biosynthesis, anhMurNAc => UDP-MurNAc (module M00996, complete in this genome)
1) 1,6-Anhydro-N-acetyl-beta-muramate => N-Acetylmuramic acid 6-phosphate. ATP + 1,6-Anhydro-N-acetyl-beta-muramate + H2O <=> ADP + N-Acetylmuramic acid 6-phosphate (R12755, EC 2.7.1.170). Catalysed by anhydro-N-acetylmuramic acid kinase: C7V42_20050.
2) N-Acetylmuramic acid 6-phosphate => N-Acetylmuramate. N-Acetylmuramic acid 6-phosphate + H2O <=> N-Acetylmuramate + Orthophosphate (R11785, EC 3.1.3.105). Catalysed by N-acetyl-D-muramate 6-phosphate phosphatase: gph (C7V42_10305).
3) N-Acetylmuramate => N-Acetylmuramic acid alpha-1-phosphate. N-Acetylmuramate + ATP <=> N-Acetylmuramic acid alpha-1-phosphate + ADP (R11024, EC 2.7.1.221). Catalysed by N-acetylmuramate 1-kinase: C7V42_15075.
4) N-Acetylmuramic acid alpha-1-phosphate => UDP-N-acetylmuramate. N-Acetylmuramic acid alpha-1-phosphate + UTP <=> UDP-N-acetylmuramate + Diphosphate (R11025, EC 2.7.7.99). Catalysed by N-acetyl-alpha-D-muramate 1-phosphate uridylyltransferase: C7V42_15080.

UDP-Glc biosynthesis, Glc => UDP-Glc (module M00549, complete in this genome)
1) alpha-D-Glucose => alpha-D-Glucose 6-phosphate. ATP + alpha-D-Glucose <=> ADP + alpha-D-Glucose 6-phosphate (R01786, EC 2.7.1.2). Catalysed by glucokinase: C7V42_11155, C7V42_15645, C7V42_15965.
2) alpha-D-Glucose 6-phosphate <=> D-Glucose 1-phosphate. D-Glucose 1-phosphate <=> alpha-D-Glucose 6-phosphate (R00959, EC 5.4.2.2). Catalysed by phosphomannomutase / phosphoglucomutase: C7V42_18355, C7V42_20120.
3) D-Glucose 1-phosphate <=> UDP-glucose. UTP + D-Glucose 1-phosphate <=> Diphosphate + UDP-glucose (R00289, EC 2.7.7.9). Catalysed by UTP--glucose-1-phosphate uridylyltransferase: galU (C7V42_10710).

GDP-Man biosynthesis, Fru-6P => GDP-Man (module M01000, complete in this genome)
1) D-Fructose 6-phosphate <=> D-Mannose 6-phosphate. D-Mannose 6-phosphate <=> D-Fructose 6-phosphate (R00772, EC 5.3.1.8). Catalysed by mannose-1-phosphate guanylyltransferase / mannose-6-phosphate isomerase: C7V42_18360.
2) D-Mannose 6-phosphate <=> D-Mannose 1-phosphate (R01818, EC 5.4.2.8). Catalysed by phosphomannomutase / phosphoglucomutase: C7V42_18355, C7V42_20120.
3) D-Mannose 1-phosphate <=> GDP-mannose. GTP + D-Mannose 1-phosphate <=> Diphosphate + GDP-mannose (R00885, EC 2.7.7.13). Catalysed by mannose-1-phosphate guanylyltransferase / mannose-6-phosphate isomerase: C7V42_18360.

UDP-GlcA/GalA biosynthesis, UDP-Glc => UDP-GlcA => UDP-GalA (module M00999, complete in this genome)
1) UDP-glucose => UDP-glucuronate. UDP-glucose + H2O + 2 NAD+ <=> UDP-glucuronate + 2 NADH + 2 H+ (R00286, EC 1.1.1.22). Catalysed by UDPglucose 6-dehydrogenase: C7V42_08400.
2) UDP-glucuronate <=> UDP-D-galacturonate (R01385, EC 5.1.3.6). Catalysed by UDP-glucuronate 4-epimerase: C7V42_20100.

UDP-Galf biosynthesis, UDP-Glc => UDP-Galf (module M01004, complete in this genome)
1) UDP-glucose <=> UDP-alpha-D-galactose (R00291, EC 5.1.3.2). Catalysed by UDP-glucose 4-epimerase: galE (C7V42_19205).
2) UDP-alpha-D-galactose <=> UDP-alpha-D-galactofuranose (R00505, EC 5.4.99.9). Catalysed by UDP-galactopyranose mutase: glf (C7V42_19215).

Further reactions
  N-Acetyl-D-glucosamine 6-phosphate => D-Glucosamine 6-phosphate. N-Acetyl-D-glucosamine 6-phosphate + H2O <=> D-Glucosamine 6-phosphate + Acetate (R02059, EC 3.5.1.25). Catalysed by N-acetylglucosamine-6-phosphate deacetylase: nagA (C7V42_03810).
  N-Acetyl-D-glucosamine => N-Acetyl-alpha-D-glucosamine 1-phosphate. N-Acetyl-D-glucosamine + ATP <=> N-Acetyl-alpha-D-glucosamine 1-phosphate + ADP (R08968, EC 2.7.1.162, 2.7.1.-). Catalysed by N-acetylmuramate 1-kinase: C7V42_15075.
  Chitobiose => N-Acetyl-D-glucosamine. Chitobiose + H2O <=> 2 N-Acetyl-D-glucosamine (R00022, EC 3.2.1.52). Catalysed by beta-N-acetylhexosaminidase: C7V42_07220.
  alpha-D-Glucose 6-phosphate <=> beta-D-Fructose 6-phosphate (R02740, EC 5.3.1.9). Catalysed by glucose-6-phosphate isomerase: C7V42_13015.
  alpha-D-Glucose 6-phosphate <=> D-Fructose 6-phosphate (R13199, EC 5.3.1.9). Catalysed by glucose-6-phosphate isomerase: C7V42_13015.
  D-Glucose 1-phosphate => dTDP-glucose. dTTP + D-Glucose 1-phosphate <=> Diphosphate + dTDP-glucose (R02328, EC 2.7.7.24). Catalysed by glucose-1-phosphate thymidylyltransferase: rfbA (C7V42_18375).
  UDP-L-arabinose <=> UDP-L-arabinofuranose (R09009, EC 5.4.99.9). Catalysed by UDP-galactopyranose mutase: glf.
  Arabinan => L-Arabinose. Arabinan + H2O <=> Arabinan + L-Arabinose (R01762, EC 3.2.1.55). Catalysed by alpha-L-arabinofuranosidase: C7V42_06955.
  D-Mannose => D-Mannose 6-phosphate. Protein N(pi)-phospho-L-histidine + D-Mannose <=> Protein histidine + D-Mannose 6-phosphate (R02630, EC 2.7.1.191). Catalysed by mannose PTS system EIIA component: C7V42_15205.
  D-Fructose => D-Fructose 6-phosphate. ATP + D-Fructose <=> ADP + D-Fructose 6-phosphate (R00760, EC 2.7.1.4). Catalysed by fructokinase: C7V42_08430.

Modules complete in this genome
  UDP-Glc biosynthesis, Glc => UDP-Glc (M00549)
  UDP-GlcNAc biosynthesis, prokaryotes, Fru-6P => UDP-GlcNAc (M00909)
  UDP-MurNAc biosynthesis, Fru-6P => UDP-MurNAc (M00995)
  UDP-GlcA/GalA biosynthesis, UDP-Glc => UDP-GlcA => UDP-GalA (M00999)
  UDP-MurNAc biosynthesis, anhMurNAc => UDP-MurNAc (M00996)
  UDP-Galf biosynthesis, UDP-Glc => UDP-Galf (M01004)
  GDP-Man biosynthesis, Fru-6P => GDP-Man (M01000)
